Taurine and hypotaurine metabolism - Treponema medium
KEGG pathway tmed00430
Organism: Treponema medium (Prokaryotes > Bacteria > Spirochaetota > Treponema)
Projected from a reference pathway through KEGG orthologs, so not all of it need apply to this organism.
Class: Metabolism > Metabolism of other amino acids

Phosphate acetyltransferase-acetate kinase pathway, acetyl-CoA => acetate (module M00579, complete in this genome):
1) Acetyl-CoA <=> Acetyl phosphate. Acetyl-CoA + Orthophosphate <=> CoA + Acetyl phosphate (R00230, EC 2.3.1.8). Catalysed by phosphate acetyltransferase: pta (DWB79_01905).
2) Acetyl phosphate <=> Acetate. ATP + Acetate <=> ADP + Acetyl phosphate (R00315, EC 2.7.2.1). Catalysed by acetate kinase: DWB79_00655.

Further reactions:
* L-Glutamate => 2-Oxoglutarate. L-Glutamate + NAD+ + H2O <=> 2-Oxoglutarate + Ammonia + NADH + H+ (R00243, EC 1.4.1.2). Catalysed by glutamate dehydrogenase: DWB79_11685.

Modules complete in this genome:
* Phosphate acetyltransferase-acetate kinase pathway, acetyl-CoA => acetate (M00579)
